A KEGG organism pathway
Organism: Streptomyces gilvosporeus (Prokaryotes > Bacteria > Actinomycetota > Streptomyces)
Genes are placed on KEGG's reference pathway by orthology. The organism may not use every step.

Reactions:
  Squalene <=> Diploptene (R07322, EC 5.4.99.17). Catalysed by squalene-hopene/tetraprenyl-beta-curcumene cyclase: B1H19_34415, B1H19_35795.
  Squalene => Diplopterol. Squalene + H2O <=> Diplopterol (R07323, EC 4.2.1.129). Catalysed by squalene-hopene/tetraprenyl-beta-curcumene cyclase: B1H19_34415, B1H19_35795.
  trans,trans-Farnesyl diphosphate => (1E,4S,5E,7R)-Germacra-1(10),5-dien-11-ol. trans,trans-Farnesyl diphosphate + H2O <=> (1E,4S,5E,7R)-Germacra-1(10),5-dien-11-ol + Diphosphate (R07647, EC 4.2.3.22). Catalysed by germacradienol/geosmin synthase: B1H19_22450.
  (1E,4S,5E,7R)-Germacra-1(10),5-dien-11-ol => Geosmin. (1E,4S,5E,7R)-Germacra-1(10),5-dien-11-ol + H2O <=> Geosmin + Acetone (R09487, EC 4.1.99.16). Catalysed by germacradienol/geosmin synthase: B1H19_22450.
  trans,trans-Farnesyl diphosphate => (-)-Germacrene D. trans,trans-Farnesyl diphosphate <=> (-)-Germacrene D + Diphosphate (R07648, EC 4.2.3.75). Catalysed by germacradienol/geosmin synthase: B1H19_22450.

The pathway described above: Sesquiterpenoid and triterpenoid biosynthesis - Streptomyces gilvosporeus
KEGG pathway sgv00909
Class: Metabolism > Metabolism of terpenoids and polyketides

Sesquiterpenoids (C15 terpenoids) are a group of terpenoids consisting of three isoprene units. They are derive from farnesyl diphosphate (FPP) and can be cyclized to produce various skeletal structures. Sesquiterpenoid biosynthesis begins with the loss of diphosphate from FPP under the action of sesquiterpene synthesis enzymes, generating an allylic cation that is highly susceptible to intramolecular attacks. Cyclization of the farnesyl cation may take place onto either of the remaining double bonds with the result that 6-, 10-, or 11-membered rings may be formed. Many sesquiterpenoids have been isolated from plants, fungi, marine organisms, and Streptomyces species. This map shows a few examples of acyclic and cyclic sesquiterpenoids.
